Heparin biosynthesis in Cyanoderma ruficeps

Class: Glycan metabolism. Proteins placed by automatic annotation (unreviewed entries).

Member: heparosan-N-sulfate-glucuronate 5-epimerase (EC 5.1.3.17). Genes: ENSCRFG00000003598.1 (A0A8C3NZW7)
  [heparosan-N-sulfate](n) = [heparan-N-sulfate](n) [RHEA:20197]
Member: [heparan sulfate]-glucosamine N-sulfotransferase (EC 2.8.2.8). Genes: ENSCRFG00000001605.1 (A0A8C3NXI5)
  alpha-D-glucosaminyl-[heparan sulfate](n) + 3'-phosphoadenylyl sulfate = N-sulfo-alpha-D-glucosaminyl-[heparan sulfate](n) + adenosine 3',5'-bisphosphate + 2 H(+) [RHEA:21980]
Other members. Genes: ENSCRFG00000000355.1 (A0A8C3NRV5), ENSCRFG00000011951.1 (A0A8C3R4A5), ENSCRFG00000015664.1 (A0A8C3RHQ9)
